Pathway: Basal cell carcinoma - Camelus ferus (Wild Bactrian camel)
KEGG pathway cfr05217
Organism: Camelus ferus (Wild Bactrian camel) (Eukaryotes > Animals > Mammals > Artiodactyla)
Genes are placed on KEGG's reference pathway by orthology. The organism may not use every step.
Class: Human Diseases > Cancer: specific types

[Interactions and regulation (reference wiring, genes placed by orthology)]
- SHH inhibits PTCH1.
- TP53 has lost its interaction with CDKN1A, GADD45A/GADD45B/GADD45G, 102512073 [BAX], BAK1, DDB2 and POLK.
- SMO activates SUFU.
- SUFU has lost its interaction with GLI1/GLI2/GLI3.
- GLI1/GLI2/GLI3 induces expression of BMP2/BMP4, HHIP, GLI1, PTCH1/PTCH2 and WNT2 group (WNT2, WNT2B, WNT3A, WNT3, WNT4, WNT5A, WNT5B, WNT6, WNT7A, WNT7B, WNT8B, WNT8A, WNT9A, WNT9B, WNT10A, WNT10B, WNT11, WNT16, WNT1).
- WNT2 group activates FZD2 group (FZD2, FZD3, FZD4, FZD5, FZD8, FZD6, FZD1, FZD9, FZD10).
- FZD2 group activates DVL1/DVL3/DVL2.
- DVL1/DVL3/DVL2 inhibits GSK3B.
- GSK3B inhibits CTNNB1.
- CTNNB1 activates TCF7 group (TCF7, TCF7L1, TCF7L2, LEF1).
- KIF7 binds SUFU.

[Genes]
- WNT2 (102505341): protein Wnt-2 [K00182]
- WNT2B (102517871): protein Wnt-2b isoform X1 [K00182]
- WNT3A (102513236): protein Wnt-3a [K00312]
- WNT3 (102513805): proto-oncogene Wnt-3 isoform X2 [K00312]
- WNT4 (102522577): protein Wnt-4 isoform X1 [K00408]
- WNT5A (102505627): LOW QUALITY PROTEIN: protein Wnt-5a [K00444]
- WNT5B (102515730): protein Wnt-5b [K00444]
- WNT6 (102511574): protein Wnt-6 isoform X1 [K00445]
- WNT7A (102506800): protein Wnt-7a isoform X1 [K00572]
- WNT7B (102519277): protein Wnt-7b isoform X1 [K00572]
- WNT8B (102507167): protein Wnt-8b [K00714]
- WNT8A (102514705): protein Wnt-8a [K00714]
- WNT9A (102513485): protein Wnt-9a isoform X1 [K01064]
- WNT9B (102514532): protein Wnt-9b [K01064]
- WNT10A (102511822): protein Wnt-10a [K01357]
- WNT10B (102514687): protein Wnt-10b [K01357]
- WNT11 (102508550): protein Wnt-11 isoform X1 [K01384]
- WNT16 (102505757): protein Wnt-16 [K01558]
- APC2 (102521446): LOW QUALITY PROTEIN: adenomatous polyposis coli protein 2 [K02085]
- APC (102522612): adenomatous polyposis coli protein isoform X1 [K02085]
- CTNNB1 (102508568): catenin beta-1 [K02105]
- AXIN1 (102508916): axin-1 isoform X1 [K02157]
- 102512073: ferritin light chain isoform X1 [K02159]
- FZD2 (102513375): frizzled-2 isoform X2 [K02235]
- FZD3 (102507159): frizzled-3 [K02329]
- DVL1 (102504125): segment polarity protein dishevelled homolog DVL-1 isoform X1 [K02353]
- DVL3 (102508928): segment polarity protein dishevelled homolog DVL-3 isoform X1 [K02353]
- DVL2 (102516993): segment polarity protein dishevelled homolog DVL-2 isoform X1 [K02353]
- FZD4 (102517229): frizzled-4 [K02354]
- FZD5 (102511876): frizzled-5 [K02375]
- FZD8 (116661461): frizzled-8 [K02375]
- FZD6 (102510205): frizzled-6 [K02376]
- FZD1 (102515569): frizzled-1 [K02432]
- TCF7 (102519063): LOW QUALITY PROTEIN: transcription factor 7 [K02620]
- FZD9 (102522470): frizzled-9 [K02842]
- FZD10 (102523163): frizzled-10 [K02842]
- GSK3B (102504696): glycogen synthase kinase-3 beta isoform X1 [K03083; EC 2.7.11.26]
- WNT1 (102521780): proto-oncogene Wnt-1 [K03209]
- POLK (102507560): DNA polymerase kappa isoform X1 [K03511; EC 2.7.7.7]
- AXIN2 (102508329): axin-2 isoform X2 [K04385]
- GADD45A (102508482): LOW QUALITY PROTEIN: growth arrest and DNA damage-inducible protein GADD45 alpha [K04402]
- GADD45B (102516207): growth arrest and DNA damage-inducible protein GADD45 beta [K04402]
- GADD45G (116660720): growth arrest and DNA damage-inducible protein GADD45 gamma [K04402]
- TP53 (102524476): cellular tumor antigen p53 [K04451]
- TCF7L1 (102516787): transcription factor 7-like 1 [K04490]
- TCF7L2 (102510763): transcription factor 7-like 2 isoform X1 [K04491]
- LEF1 (102510619): lymphoid enhancer-binding factor 1 isoform X2 [K04492]
- BMP4 (102509507): bone morphogenetic protein 4 isoform X1 [K04662]
- PTCH1 (102517641): protein patched homolog 1 isoform X1 [K06225]
- SMO (102507611): smoothened homolog isoform X1 [K06226]
- SUFU (102518116): suppressor of fused homolog isoform X1 [K06229]
- GLI3 (102509012): LOW QUALITY PROTEIN: transcriptional activator GLI3 [K06230]
- HHIP (102513186): hedgehog-interacting protein [K06231]
- CDKN1A (102509404): cyclin-dependent kinase inhibitor 1 isoform X2 [K06625]
- DDB2 (102523860): DNA damage-binding protein 2 isoform X4 [K10140]
- PTCH2 (102506024): protein patched homolog 2 isoform X2 [K11101]
- SHH (102522058): sonic hedgehog protein [K11988]
- BAK1 (102513729): bcl-2 homologous antagonist/killer isoform X1 [K14021]
- GLI1 (102516703): zinc finger protein GLI1 isoform X1 [K16797]
- GLI2 (102510411): LOW QUALITY PROTEIN: zinc finger protein GLI2 [K16798]
- KIF7 (102521126): kinesin-like protein KIF7 isoform X1 [K18806]
- BMP2 (102514653): bone morphogenetic protein 2 [K21283]
